Reactions with no subsystem in Flaviflexus massiliensis SIT4
Subsystem of AGORA2 Flaviflexus massiliensis SIT4, a genome-scale metabolic model of Flaviflexus massiliensis SIT4, version 2.01. It holds 16 reactions and 39 genes.

- ADP [cytosol] + 4 H+ [extracellular space] + phosphate [cytosol] -> ATP [cytosol] + H2O [cytosol] + 3 H+ [cytosol]. ATP synthase (four protons for one ATP) (EC 3.6.3.14), encoded by BN1241_RS04300 and BN1241_RS04310 and BN1241_RS04295 and unknown gene and BN1241_RS04305 and unknown genes.
- 2 Ferrocytochrome C + 2 H+ + 0.5 O2 -> 2 Ferricytochrome c + H2O in the cytosol. cytochrome-c oxidase (2 protons) (EC 1.9.3.1), encoded by BN1241_RS10375 or BN1241_RS10380 or BN1241_RS10440.
- 2 Ferrocytochrome C [cytosol] + 6 H+ [cytosol] + 0.5 O2 [cytosol] -> 2 Ferricytochrome c [cytosol] + H2O [cytosol] + 4 H+ [extracellular space]. cytochrome-c oxidase (H+/e- = 2) (EC 1.9.3.1), encoded by unknown gene and BN1241_RS10375 and BN1241_RS10440 and BN1241_RS10380.
- 2 H+ [cytosol] + 0.5 O2 [cytosol] + Ubiquinol-8 [cytosol] -> H2O [cytosol] + 2 H+ [extracellular space] + Ubiquinone-8 [cytosol]. cytochrome oxidase bd (ubiquinol-8: 2 protons) (EC 1.10.3.14), encoded by (BN1241_RS03110 and BN1241_RS03105) or unknown genes and (BN1241_RS09430 or BN1241_RS10190) and unknown genes and BN1241_RS10430 and unknown genes and BN1241_RS10425 and unknown gene) or (BN1241_RS03100 and (BN1241_RS03095 or BN1241_RS03275) and unknown genes.
- Reduced ferredoxin + NADP+ <-> Oxidized ferredoxin + H+ + NADPH in the cytosol. ferredoxin oxidoreductase (EC 1.18.1.2), encoded by BN1241_RS08755.
- Hydrogen [cytosol] + 2 H+ [cytosol] + Ubiquinone-8 [cytosol] -> 2 H+ [extracellular space] + Ubiquinol-8 [cytosol]. hydrogenase (ubiquinone-8: 2 protons) (EC 1.12.99.6), encoded by unknown genes and BN1241_RS03110 and unknown genes.
- H+ + NADH + Ubiquinone-8 -> NAD+ + Ubiquinol-8 in the cytosol. NADH dehydrogenase (ubiquinone-8 ) (EC 1.6.5.3), encoded by BN1241_RS03305.
- 4.5 H+ [cytosol] + NADH [cytosol] + Ubiquinone-8 [cytosol] -> 3.5 H+ [extracellular space] + NAD+ [cytosol] + Ubiquinol-8 [cytosol]. NADH dehydrogenase (ubiquinone-8 & 3.5 protons) (EC 1.6.5.3), encoded by BN1241_RS04525 and BN1241_RS04555 and BN1241_RS04520 and BN1241_RS04515 and BN1241_RS04550 and BN1241_RS04530 and BN1241_RS04535 and BN1241_RS04545 and BN1241_RS04500 and BN1241_RS04565 and BN1241_RS04510 and BN1241_RS04560 and BN1241_RS04540 and BN1241_RS04505.
- 2 H+ [cytosol] + Menaquinol 8 [cytosol] + 0.5 O2 [cytosol] -> H2O [cytosol] + 2 H+ [extracellular space] + Menaquinone 8 [cytosol]. cytochrome oxidase bd (menaquinol-8: 2 protons) (EC 1.10.3.12), encoded by BN1241_RS10425 or BN1241_RS03110 or BN1241_RS10430 or BN1241_RS03105 or (BN1241_RS09430 or BN1241_RS10190).
- H+ + Menaquinone 8 + NADH -> Menaquinol 8 + NAD+ in the cytosol. NADH dehydrogenase (menaquinone-8 & 0 protons) (EC 1.6.5.3), encoded by BN1241_RS03305.
- Dimethyl sulfoxide + Menaquinol 8 -> Dimethyl sulfide + H2O + Menaquinone 8 in the cytosol. Dimethyl sulfoxide reductase (Menaquinol 8) (EC 1.8.5.3), encoded by BN1241_RS05785 and (BN1241_RS05755 or BN1241_RS07500 or BN1241_RS05775 or BN1241_RS05770) and (BN1241_RS05760 or BN1241_RS05780).
- 0.0079397 10-Formyltetrahydrofolate + 0.0079397 2-Demethylmenaquinone 8 + 0.0079397 5-Methyltetrahydrofolate + 0.0079397 acyl carrier protein + 0.0018061 Peptidoglycan polymer (n subunits) + 0.0079397 Adenosylcobalamin + 0.0018061 Anteisoheptadecanoyllipoteichoic acid (n=24), linked, unsubstituted + 0.0018061 Anteisoheptadecanoyllipoteichoic acid (n=24), linked, N-acetyl-D-glucosamine + 0.0018061 Anteisoheptadecanoyllipoteichoic acid (n=24), linked, D-alanine substituted + 0.0018061 Anteisoheptadecanoyllipoteichoic acid (n=24), linked, glucose substituted + 0.26756 L-alanine + 0.0079397 S-Adenosyl-L-methionine + 0.1934 L-arginine + 0.14833 L-asparagine + 0.14833 L-aspartate + 41.2914 ATP + 0.0079397 calcium(2+) + 0.0079397 Chloride + 0.0085871 cardiolipin (tetraoctadecanoyl, n-C18:0) + 0.0085871 cardiolipin (14-methyl-hexadecanoyl, anteiso-C17) + 0.0085871 cardiolipin (15-methyl-hexadecanoyl, iso-C17) + 0.0079397 CoA + 0.0079397 Co2+ + 0.026124 CTP + 0.0079397 Cu2+ + 0.056954 L-cysteine + 0.010963 dATP + 0.015908 dCTP + 0.015908 dGTP + DNA replication + 0.010963 dTTP + 0.0079397 FAD + 0.0079397 Fe2+ + 0.0079397 Fe3+ + 0.261 L-glutamine + 0.261 L-glutamate + 0.40933 Glycine + 0.0018061 glycerol teichoic acid (n=45), linked, unsubstituted + 0.0018061 glycerol teichoic acid (n=45), linked, D-ala substituted + 0.0018061 glycerol teichoic acid (n=45), linked, glucose substituted + 0.0079397 Reduced glutathione + 0.042403 GTP + 41.257 H+ + 0.081948 L-histidine + 0.0018061 Isoheptadecanoyllipoteichoic acid (n=24), linked, unsubstituted + 0.0018061 Isoheptadecanoyllipoteichoic acid (n=24), linked, N-acetyl-D-glucosamine + 0.0018061 Isoheptadecanoyllipoteichoic acid (n=24), linked, D-alanine substituted + 0.0018061 Isoheptadecanoyllipoteichoic acid (n=24), linked, glucose substituted + 0.27043 L-isoleucine + 0.0079397 potassium + 0.34746 L-leucine + 0.3237 L-lysine + 0.1135 L-methionine + 0.0079397 magnesium + 0.0079397 Mn2+ + 0.0079397 Menaquinone 8 + 0.0079397 NAD+ + 0.0079397 NADP+ + 0.0085871 phosphatidylethanolamine (dioctadecanoyl, n-C18:0) + 0.0085871 Phosphatidylethanolamine (14-methyl-hexadecanoyl, anteiso-C17) + 0.0085871 Phosphatidylethanolamine (15-methyl-hexadecanoyl, iso-C17) + 0.0085871 Phosphatidylglycerol (dioctadecanoyl, n-C18:0) + 0.0085871 Phosphatidylglycerol (14-methyl-hexadecanoyl, anteiso-C17) + 0.0085871 Phosphatidylglycerol (15-methyl-hexadecanoyl, iso-C17) + 0.17619 L-phenylalanine + 0.0079397 Protoheme + 0.16103 L-proline + Protein biosynthesis + 0.0079397 Putrescine + 0.0079397 Pyridoxal 5-phosphate + 0.0079397 Ubiquinone-8 + 0.0079397 Riboflavin + RNA transcription + 0.21675 L-serine + 0.0079397 Siroheme + 0.0079397 sulfate + 0.0079397 Spermidine + 0.0018061 Stearoyllipoteichoic acid (n=24), linked, unsubstituted + 0.0018061 Stearoyllipoteichoic acid (n=24), linked, N-acetyl-D-glucosamine + 0.0018061 Stearoyllipoteichoic acid (n=24), linked, D-alanine substituted + 0.0018061 Stearoyllipoteichoic acid (n=24), linked, glucose substituted + 0.0018061 minor teichoic acid (acetylgalactosamine glucose phosphate, n=30) + 0.0079397 5,6,7,8-Tetrahydrofolate + 0.0079397 Thiamine diphosphate + 0.18684 L-threonine + 0.054496 L-tryptophan + 0.11104 L-tyrosine + 0.0018061 Undecaprenyl diphosphate + 0.028225 UTP + 0.30772 L-valine + 0.0079397 Zinc -> 0.0072242 Peptidoglycan polymer (n-1 subunits) + 41.257 ADP + 0.0079397 apoprotein + Produced biomass + 0.0079397 Cobinamide + 0.0079397 5,6-Dimethylbenzimidazole + 45.354 H2O + 41.2491 phosphate + 0.18489 Diphosphate in the cytosol. bio1, no gene assigned.
- H+ + Menaquinol 8 + Trimethylamine N-oxide -> H2O + Menaquinone 8 + trimethylamine in the cytosol. Trimethylamine N-oxide reductase (menaquinol 8) (EC 1.6.6.9), encoded by BN1241_RS05785 and (BN1241_RS05760 or BN1241_RS05780) and (BN1241_RS05770 or BN1241_RS05775 or BN1241_RS07500 or BN1241_RS05755).
- 2-Demethylmenaquinol 8 + Dimethyl sulfoxide -> 2-Demethylmenaquinone 8 + Dimethyl sulfide + H2O in the cytosol. Dimethyl sulfoxide reductase (Demethylmenaquinol 8) (EC 1.8.5.3), encoded by (BN1241_RS05780 or BN1241_RS05760) and (BN1241_RS05775 or BN1241_RS05770 or BN1241_RS05755 or BN1241_RS07500) and BN1241_RS05785.
- 2-Demethylmenaquinone 8 + H+ + NADH -> 2-Demethylmenaquinol 8 + NAD+ in the cytosol. NADH dehydrogenase (demethylmenaquinone-8 & 0 protons) (EC 1.6.5.3), encoded by BN1241_RS03305.
- 2-Demethylmenaquinol 8 + H+ + Trimethylamine N-oxide -> 2-Demethylmenaquinone 8 + H2O + trimethylamine in the cytosol. Trimethylamine N-oxide reductase (demethylmenaquinol 8) (EC 1.6.6.9), encoded by BN1241_RS05785 and (BN1241_RS07500 or BN1241_RS05755 or BN1241_RS05770 or BN1241_RS05775) and (BN1241_RS05780 or BN1241_RS05760).

Genes: BN1241_RS04300, BN1241_RS04310, BN1241_RS04295, BN1241_RS04305, BN1241_RS10375, BN1241_RS10380, BN1241_RS10440, BN1241_RS03110, BN1241_RS03105, BN1241_RS09430, BN1241_RS10190, BN1241_RS10430, BN1241_RS10425, BN1241_RS03100, BN1241_RS03095, BN1241_RS03275, BN1241_RS05785, BN1241_RS05755, BN1241_RS07500, BN1241_RS05775, BN1241_RS05770, BN1241_RS05760, BN1241_RS05780, BN1241_RS08755, BN1241_RS03305, BN1241_RS04525, BN1241_RS04555, BN1241_RS04520, BN1241_RS04515, BN1241_RS04550, BN1241_RS04530, BN1241_RS04535, BN1241_RS04545, BN1241_RS04500, BN1241_RS04565, BN1241_RS04510, BN1241_RS04560, BN1241_RS04540, BN1241_RS04505